Minicystis-rosea (paromita98/RECONSTRUCTION-OF-GENOME-SCALE-METABOLIC-MODEL): IMPSYN-HIGH-HCO3
Organism: Minicystis rosea
6 reactions and 4 genes.

reaction | equation | compartment | EC | gene rule | PMID
rxn00800_c0: N6-(1,2-dicarboxyethyl)AMP AMP-lyase (fumarate-forming) | Adenylosuccinate <-> AMP + Fumarate | cytosol | 4.3.2.2 | NZ_CP016211_1_10527891_10526605 | -
rxn03136_c0: 1-(5'-Phosphoribosyl)-5-amino-4-(N-succinocarboxamide)-imidazole AMP-lyase | SAICAR <-> H+ + Fumarate + AICAR | cytosol | 4.3.2.2 | NZ_CP016211_1_10527891_10526605 | -
rxn03137_c0: 10-Formyltetrahydrofolate:5'-phosphoribosyl-5-amino-4-imidazolecarboxamide formyltransferase | 10-Formyltetrahydrofolate + AICAR <-> Tetrahydrofolate + FAICAR | cytosol | 2.1.2.3 | NZ_CP016211_1_3219268_3220836 | -
rxn00832_c0: IMP 1,2-hydrolase (decyclizing) | H2O + IMP <-> FAICAR | cytosol | 3.5.4.10 | NZ_CP016211_1_3219268_3220836 | -
rxn05229_c0: NCAIR synthetase and NCAIR mutase | ATP + H2CO3 + AIR -> H+ + ADP + Phosphate + 5'-Phosphoribosyl-4-carboxy-5-aminoimidazole | cytosol | - | NZ_CP016211_1_14554417_14553674 | -
rxn03147_c0: 1-(5-Phosphoribosyl)-5-amino-4-carboxyimidazole:L-aspartate ligase (ADP-forming) | ATP + L-Aspartate + 5'-Phosphoribosyl-4-carboxy-5-aminoimidazole -> H+ + ADP + Phosphate + SAICAR | cytosol | 6.3.2.6 | NZ_CP016211_1_13139711_13140556 | -